EMBL GEMs Desulfotomaculum alcoholivorax DSM 16058: genome-scale metabolic model of Desulfotomaculum alcoholivorax DSM 16058
Built automatically with CarveMe from the RefSeq genome (Machado et al. 2018, PMID 30192979).

The model has 1319 reactions, 990 metabolites and 654 genes. Metabolites by compartment: cytosol 726, periplasm 138, extracellular space 126.
The model file names no subsystems; reactions are grouped by the subsystem or pathway that their identifiers have in BiGG, VMH, KEGG or MetaCyc, so a group may be only a fragment of its pathway.

Subsystems (reactions, genes):
- Exchange and demand reactions: 128, 0
- Glycerophospholipid metabolism: 103, 11
- Cell Envelope Biosynthesis: 102, 50
- Cofactor and Prosthetic Group Biosynthesis: 102, 84
- Nucleotide Salvage Pathway: 85, 40
- Transport, Inner Membrane: 72, 38
- Alternate Carbon Metabolism: 66, 59
- Transport, Outer Membrane Porin: 59, 1
- Membrane Lipid Metabolism: 51, 30
- Transport: 46, 39
- Arginine and proline metabolism: 35, 30
- Transport, extracellular: 26, 15
- Reactions with no subsystem: 25, 21
- Inorganic Ion Transport and Metabolism: 25, 16
- Purine and Pyrimidine Biosynthesis: 23, 26
- Tyrosine, Tryptophan, and Phenylalanine Metabolism: 22, 34
- Valine, leucine, and isoleucine metabolism: 17, 14
- Glycolysis / Gluconeogenesis: 16, 20
- Murein Recycling: 15, 9
- Histidine metabolism: 14, 13
- Threonine and Lysine Metabolism: 14, 14
- Murein Biosynthesis: 12, 6
- Cysteine Metabolism: 12, 12
- Pentose phosphate pathway: 12, 9
- Methionine Metabolism: 11, 8
- Amino Acid Metabolism: 10, 8
- Vitamins and Cofactor Biosynthesis: 9, 10
- Folate Metabolism: 9, 8
- Transport, Outer Membrane: 8, 1
- Alanine and Aspartate Metabolism: 8, 12
- Amino acids and related molecules: 8, 7
- 4 hydroxyphenylacetate catabolism: 7, 3
- Lipids: 7, 8
- Pyruvate metabolism: 7, 13
- Citric Acid Cycle: 7, 8
- Energy Metabolism: 7, 11
- Nitrogen metabolism: 6, 4
- Lysine metabolism: 6, 3
- Glycine and Serine Metabolism: 6, 6
- Central Metabolism: 6, 7
- Oxidative Phosphorylation: 5, 4
- Glutamate metabolism: 5, 10
- Nucleotide Metabolism: 4, 4
- Pyrimidine metabolism: 4, 4
- Valine, leucine and isoleucine degradation: 4, 5
- Anaplerotic Reactions: 4, 4
- Fatty Acid Degradation: 3, 7
- Riboflavin metabolism: 3, 2
- Purine metabolism: 3, 1
- Fatty acid activation: 3, 3
- Glycine, serine, alanine, and threonine metabolism: 3, 3
- Fatty acid synthesis: 3, 2
- NAD Metabolism: 3, 3
- Sulfur metabolism: 3, 2
- Butanoate metabolism: 2, 1
- Propanoate metabolism: 2, 3
- Nucleotides: 2, 2
- Glycerolipid metabolism: 2, 2
- Tryptophan metabolism: 2, 3
- Carbohydrates and related molecules: 2, 2
- Folate biosynthesis: 2, 3
- Polyprenyl Metabolism: 2, 1
- Fructose and mannose metabolism: 2, 2
- Wood Ljungadhl Pathway: 2, 3
- TCA cycle: 2, 7
- Galactose metabolism: 2, 0
- Glyoxylate and dicarboxylate metabolism: 2, 2
- Methylglyoxal Metabolism: 2, 1
- Biomass and maintenance functions: 2, 5
- Benzoate degradation: 1, 3
- Aminosugars metabolism: 1, 0
- Alternate Carbon, Butanediol Metabolism: 1, 3
- IMP Biosynthesis: 1, 1
- Redox Metabolism: 1, 1
- Glycine, serine and threonine metabolism: 1, 1
- Alternate Carbon and Nitrogen source, Amines and Polyamines Metabolism: 1, 1
- Other function: 1, 1
- Other Amino Acid Metabolism: 1, 1
- Secondary transporters: 1, 0
- Methane metabolism: 1, 2
- Glyoxylate Metabolism: 1, 0
- Calvin cycle/Pentose phosphate pathway: 1, 0
- Nitrite metabolism: 1, 1
- Tyrosine metabolism: 1, 1
- Terpenoid backbone biosynthesis: 1, 1
- Fatty acid elongation: 1, 2
- Respiratory chain: 1, 0
- Photosynthesis: 1, 1
- Nicotinate and nicotinamide metabolism: 1, 1
- Other: 1, 0
- Nitrate Reduction Pathway: 1, 0
- Nucleotides and nucleic acids: 1, 1
- Raffinose Metabolism: 1, 1
- Cofactor Metabolism: 1, 0
- Glycogen and sucrose metabolism: 1, 1
- Alanine, aspartate and glutamate metabolism: 1, 1
- Oxidoreduction of electron transfer metabolites: 1, 0
- SUCC transport: 1, 1
- SUC transport: 1, 0
- Lipopolysaccharide biosynthesis: 1, 1
- Cofactor and Prosthetic Group Metabolism: 1, 0
- ATP-driven transport: 1, 5
- Thiamine metabolism: 1, 0
- Aminosugar metabolism: 1, 2

Biomass reaction Biomass reaction: 0.000215957 10-Formyltetrahydrofolate + 0.497466 L-Alanine + 0.000215957 S-Adenosyl-L-methionine + 0.286451 L-Arginine + 0.233442 L-Asparagine + 0.233442 L-Aspartate + 52.4155 ATP + 0.00504062 Calcium + 0.00504062 Chloride + 0.000557809 Coenzyme A + 9.68419e-05 Co2+ + 0.129292 CTP + 0.000686609 Cu2+ + 0.0886878 L-Cysteine + 0.0253397 DATP + 0.0261638 DCTP + 0.0261638 DGTP + 0.0253397 DTTP + 0.000215957 Flavin adenine dinucleotide oxidized + 0.00650293 Fe2+ + 0.00756142 Fe3+ + 0.254849 L-Glutamine + 0.254849 L-Glutamate + 0.59329 Glycine + 0.208303 GTP + 47.0666 H2O + 0.0917461 L-Histidine + 0.281354 L-Isoleucine + 0.189029 Potassium + 0.436303 L-Leucine + 0.332324 L-Lysine + 0.148832 L-Methionine + 0.00840103 Magnesium + 0.000215957 5,10-Methylenetetrahydrofolate + 0.000669178 Mn2+ + 9.68419e-05 Menaquinol 8 + 0.00177318 Nicotinamide adenine dinucleotide + 0.000432883 Nicotinamide adenine dinucleotide phosphate + 0.179414 L-Phenylalanine + 0.214074 L-Proline + 0.000215957 Pyridoxal 5'-phosphate + 0.000215957 Riboflavin + 0.208977 L-Serine + 0.004201 Sulfate + 0.000215957 5,6,7,8-Tetrahydrofolate + 0.000215957 Thiamine diphosphate + 0.245675 L-Threonine + 0.0550478 L-Tryptophan + 0.133541 L-Tyrosine + 0.0968419 Undecaprenyl-diphospho-N-acetylmuramoyl-(N-acetylglucosamine)-L-ala-D-glu-meso-2,6-diaminopimeloyl-D-ala-D-ala + 0.139553 UTP + 0.409798 L-Valine + 0.000330231 Zinc => 52.2462 ADP + 52.2462 H+ + 52.242 Phosphate + 0.749462 Diphosphate